Glutathione biosynthesis in Jejuia pallidilutea

Class: Sulfur metabolism. Proteins placed by automatic annotation (unreviewed entries).

Sub-pathway: glutathione from L-cysteine and L-glutamate
Step 2 of 2: glutathione synthase (EC 6.3.2.3). Genes: gshB (JCM19538_844, A0A098LUM8)
  gamma-L-glutamyl-L-cysteine + glycine + ATP = glutathione + ADP + phosphate + H(+) [RHEA:13557]
